L-leucine biosynthesis in Convivina intestini

Class: Amino-acid biosynthesis. Proteins placed by automatic annotation (unreviewed entries).

Sub-pathway: L-leucine from 3-methyl-2-oxobutanoate
Step 2 of 4: 3-isopropylmalate dehydratase (EC 4.2.1.33). Genes: leuC (C7384_102230, A0A2U1DCJ8), leuD (C7384_102229, A0A2U1DCL6)
  (2R,3S)-3-isopropylmalate = (2S)-2-isopropylmalate [RHEA:32287]
Step 4 of 4: branched-chain-amino-acid transaminase (EC 2.6.1.42). Genes: C7384_10127 (A0A2U1DEM8)
  L-leucine + 2-oxoglutarate = 4-methyl-2-oxopentanoate + L-glutamate [RHEA:18321]
  L-valine + 2-oxoglutarate = 3-methyl-2-oxobutanoate + L-glutamate [RHEA:24813]
  L-isoleucine + 2-oxoglutarate = (S)-3-methyl-2-oxopentanoate + L-glutamate [RHEA:24801]
